Organism: Psychromonas ingrahamii 37. Proteins placed by automatic annotation (unreviewed entries).

Sub-pathway: GDP-L-fucose from GDP-alpha-D-mannose
Step 2 of 2: GDP-L-fucose synthase (EC 1.1.1.271). Genes: fcl (Ping_0771, A1ST03)
  GDP-beta-L-fucose + NADP(+) = GDP-4-dehydro-alpha-D-rhamnose + NADPH + H(+) [RHEA:18885]

Pathway: GDP-L-fucose biosynthesis via de novo pathway (nucleotide-sugar biosynthesis) in Psychromonas ingrahamii 37.
